Thiamine biosynthesis in Hathewaya histolytica NCTC503

Genome GCF_901482605.1 (Clostridia); 7 of 11 orthologous groups present.

- ThiC, 4-amino-2-methyl-5-hydroxymethylpyrimidine (HMP) synthase ThiC (COG0422; EC 4.1.99.17): FGL08_RS06750 (WP_138210055.1, 435 aa)
- ThiD, Hydroxymethylpyrimidine/phosphomethylpyrimidine kinase (COG0351; EC 2.7.1.49;EC 2.7.4.7): FGL08_RS02625 (WP_138209325.1, 268 aa)
- ThiE, Thiamine monophosphate synthase (COG0352; EC 2.5.1.3): FGL08_RS02635 (WP_138209327.1, 211 aa)
- ThiI, Adenylyl- and sulfurtransferase ThiI (COG0301; EC 2.8.1.4): FGL08_RS01330 (WP_138209096.1, 381 aa)
- ThiH, 2-iminoacetate synthase ThiH (COG1060; EC 4.1.99.19): FGL08_RS13090 (WP_138211188.1, 458 aa)
- ThiM, Hydroxyethylthiazole kinase (COG2145; EC 2.7.1.50): FGL08_RS02630 (WP_138209326.1, 274 aa)
- ThiN, Thiamine pyrophosphokinase (COG1564; EC 2.7.6.2): FGL08_RS07415 (WP_138210185.1, 211 aa)
Not found in this genome: ThiS (COG2104), ThiG (COG2022), ThiL (COG0611), ThiR (COG1992)
